Sulfur metabolism - Glutamicibacter ectropisis
KEGG pathway gey00920
Organism: Glutamicibacter ectropisis (Prokaryotes > Bacteria > Actinomycetota > Glutamicibacter)
Derived from the reference map by orthology, which does not show that the pathway is active here.
Only part of this genome's gene assignments is listed here.
Class: Metabolism > Energy metabolism

[Cysteine biosynthesis, serine => cysteine (module M00021, complete in this genome)]
1. L-Serine => O-Acetyl-L-serine. L-Serine + Acetyl-CoA <=> O-Acetyl-L-serine + CoA (R00586, EC 2.3.1.30). Catalysed by serine O-acetyltransferase: cysE (QMQ05_07635).
2. O-Acetyl-L-serine + Hydrogen sulfide => L-Cysteine. O-Acetyl-L-serine + Hydrogen sulfide <=> L-Cysteine + Acetate (R00897, EC 2.5.1.47). Catalysed by cysteine synthase: QMQ05_08770.

[Further reactions]
  Sulfate <=> Adenylyl sulfate. ATP + Sulfate <=> Diphosphate + Adenylyl sulfate (R00529, EC 2.7.7.4). Catalysed by sulfate adenylyltransferase subunit 2: cysD (QMQ05_09075).
  O-Succinyl-L-homoserine + Hydrogen sulfide => Succinate + L-Homocysteine. O-Succinyl-L-homoserine + Hydrogen sulfide <=> L-Homocysteine + Succinate (R01288, EC 2.5.1.48). Catalysed by cystathionine gamma-synthase: QMQ05_02605, QMQ05_11890.

[Modules complete in this genome]
  Cysteine biosynthesis, serine => cysteine (M00021)
